One subsystem of EMBL GEMs Pelagirhabdus alkalitolerans S5, a genome-scale metabolic model of Pelagirhabdus alkalitolerans S5: 6 reactions and 6 genes.
The model file names no subsystems; reactions are grouped by the subsystem or pathway that their identifiers have in BiGG, VMH, KEGG or MetaCyc, so a group may be only a fragment of its pathway.

1. Alanine racemase, EC 5.1.1.1
   L-Alanine <-> D-Alanine  (cytosol)
   Genes: WP_090795333.1

2. L-alanine transaminase, EC 2.6.1.2
   2-Oxoglutarate + L-Alanine <-> L-Glutamate + Pyruvate  (cytosol)
   Genes: WP_090792015.1

3. Aspartate transaminase, EC 2.6.1.1
   2-Oxoglutarate + L-Aspartate <-> L-Glutamate + Oxaloacetate  (cytosol)
   Genes: WP_090793552.1

4. L-asparaginase, EC 3.5.1.38
   L-Asparagine + H2O -> L-Aspartate + Ammonium  (cytosol)
   Genes: WP_090793647.1

5. Asparagine synthase (glutamine-hydrolysing), EC 6.3.5.4
   L-Aspartate + ATP + L-Glutamine + H2O -> AMP + L-Asparagine + L-Glutamate + H+ + Diphosphate  (cytosol)
   Genes: WP_090795040.1

6. L-aspartate oxidase, EC 1.4.3.2
   L-Aspartate + H2O + O2 -> Hydrogen peroxide + Ammonium + Oxaloacetate  (cytosol)
   Genes: WP_090793881.1

Subsystem: Alanine and Aspartate Metabolism